Pathway: beta-Lactam resistance - Chryseobacterium bernardetii
KEGG pathway cben01501
Organism: Chryseobacterium bernardetii (Prokaryotes > Bacteria > Bacteroidota > Chryseobacterium)
Genes are placed on KEGG's reference pathway by orthology. The organism may not use every step.
Class: Human Diseases > Drug resistance: antimicrobial

[Interactions and regulation (reference wiring, genes placed by orthology)]
- EG339_08355 [nagZ] indirectly inhibits EG339_19615 [blaI].
- EG339_19615 [blaI] represses expression of EG339_21810 [penP].
- EG339_21810 [penP] inhibits beta-Lactam antibiotics.
- beta-Lactam antibiotics inhibits EG339_06350 [mrcA], EG339_06425 [mrdA], EG339_05120 [ftsI] and the complex of EG339_00955 [acrB] group (EG339_00955 [acrB], EG339_06045 [acrB], EG339_10065 [acrB], EG339_11005 [acrB], EG339_12805 [acrB], EG339_17435 [acrB], EG339_19475 [acrB], EG339_21490 [acrB]) + EG339_00950 [acrA] group (EG339_00950 [acrA], EG339_06040 [acrA], EG339_10060 [acrA], EG339_11010 [acrA], EG339_12800 [acrA], EG339_17430 [acrA], EG339_19480 [acrA], EG339_21495 [acrA]) + EG339_05755 [tolC] group (EG339_05755 [tolC], EG339_11000 [tolC], EG339_14500 [tolC], EG339_15545 [tolC], EG339_16635 [tolC], EG339_19195 [tolC], EG339_19485 [tolC], EG339_21500 [tolC], EG339_22650 [tolC], EG339_00960 [oprM], EG339_06050 [oprM], EG339_10070 [oprM], EG339_12810 [oprM], EG339_17440 [oprM]).
- beta-Lactam antibiotics indirectly activates EG339_06755 [ampG].
- beta-Lactam antibiotics activates EG339_19610 [blaR1].
- EG339_19610 [blaR1] inhibits EG339_19615 [blaI].
- EG339_06755 [ampG] indirectly activates EG339_08355 [nagZ].
- bla/blaIND inhibits beta-Lactam antibiotics.

[Genes]
- EG339_06755: MFS transporter [K08218]
- EG339_08355: glycoside hydrolase family 3 protein [K01207; EC 3.2.1.52]
- EG339_19610: hypothetical protein [K02172]
- EG339_19615: BlaI/MecI/CopY family transcriptional regulator [K02171]
- EG339_21810: serine hydrolase [K17836; EC 3.5.2.6]
- EG339_00950: efflux RND transporter periplasmic adaptor subunit [K03585]
- EG339_06040: efflux RND transporter periplasmic adaptor subunit [K03585]
- EG339_10060: efflux RND transporter periplasmic adaptor subunit [K03585]
- EG339_11010: efflux RND transporter periplasmic adaptor subunit [K03585]
- EG339_12800: efflux RND transporter periplasmic adaptor subunit [K03585]
- EG339_17430: efflux RND transporter periplasmic adaptor subunit [K03585]
- EG339_19480: efflux RND transporter periplasmic adaptor subunit [K03585]
- EG339_21495: efflux RND transporter periplasmic adaptor subunit [K03585]
- EG339_00955: efflux RND transporter permease subunit [K18138]
- EG339_06045: efflux RND transporter permease subunit [K18138]
- EG339_10065: efflux RND transporter permease subunit [K18138]
- EG339_11005: efflux RND transporter permease subunit [K18138]
- EG339_12805: efflux RND transporter permease subunit [K18138]
- EG339_17435: efflux RND transporter permease subunit [K18138]
- EG339_19475: efflux RND transporter permease subunit [K18138]
- EG339_21490: efflux RND transporter permease subunit [K18138]
- EG339_00960: efflux transporter outer membrane subunit [K18139]
- EG339_06050: TolC family protein [K18139]
- EG339_10070: TolC family protein [K18139]
- EG339_12810: TolC family protein [K18139]
- EG339_17440: efflux transporter outer membrane subunit [K18139]
- EG339_05755: TolC family protein [K12340]
- EG339_11000: TolC family protein [K12340]
- EG339_14500: TolC family protein [K12340]
- EG339_15545: TolC family protein [K12340]
- EG339_16635: TolC family protein [K12340]
- EG339_19195: TolC family protein [K12340]
- EG339_19485: TolC family protein [K12340]
- EG339_21500: TolC family protein [K12340]
- EG339_22650: TolC family protein [K12340]
- EG339_06350: peptidoglycan glycosyltransferase [K05366; EC 2.4.99.28, 3.4.16.4]
- EG339_06425: peptidoglycan glycosyltransferase [K05515; EC 3.4.16.4]
- EG339_05120: PASTA domain-containing protein [K03587; EC 3.4.16.4]
- bla (EG339_22725): subclass B1 metallo-beta-lactamase [K17837; EC 3.5.2.6]
- blaIND (EG339_18625): IND family subclass B1 metallo-beta-lactamase [K19216; EC 3.5.2.6]
- EG339_16790: transcriptional regulator

[Modules complete in this genome]
- beta-Lactam resistance, Bla system (M00627)
- Carbapenem resistance (M00851)
